L-tryptophan biosynthesis in Arminella tubonensis

Class: Amino-acid biosynthesis. Proteins placed by automatic annotation (unreviewed entries).

Sub-pathway: L-tryptophan from chorismate
Step 1 of 5: anthranilate synthase (EC 4.1.3.27). Genes: CPY51_13295 (A0A2W4EIC7)
  chorismate + L-glutamine = anthranilate + pyruvate + L-glutamate + H(+) [RHEA:21732]
Step 2 of 5: anthranilate phosphoribosyltransferase (EC 2.4.2.18). Genes: trpD (CPY51_22165, A0A2W4CBV9)
  N-(5-phospho-beta-D-ribosyl)anthranilate + diphosphate = 5-phospho-alpha-D-ribose 1-diphosphate + anthranilate [RHEA:11768]
Step 3 of 5: phosphoribosylanthranilate isomerase (EC 5.3.1.24). Genes: trpF (CPY51_26390, A0A2W4CF95)
  N-(5-phospho-beta-D-ribosyl)anthranilate = 1-(2-carboxyphenylamino)-1-deoxy-D-ribulose 5-phosphate [RHEA:21540]
Step 4 of 5: indole-3-glycerol-phosphate synthase (EC 4.1.1.48). Genes: trpC (CPY51_22170, A0A2W4E5R9)
  1-(2-carboxyphenylamino)-1-deoxy-D-ribulose 5-phosphate + H(+) = (1S,2R)-1-C-(indol-3-yl)glycerol 3-phosphate + CO2 + H2O [RHEA:23476]
Step 5 of 5: tryptophan synthase (EC 4.2.1.20). Genes: trpB (CPY51_26395, A0A2W4C8N3), trpA (CPY51_26400, A0A2W4EET2)
  (1S,2R)-1-C-(indol-3-yl)glycerol 3-phosphate + L-serine = D-glyceraldehyde 3-phosphate + L-tryptophan + H2O [RHEA:10532]
